# RNA biosynthesis > organelle machinery > RNA polymerase activities > plastid-encoded RNA polymerase (PEP) complex > essential co-factor components > component PAP1/TAC3

Organism: Ceratophyllum demersum
Source: MapMan bin assignment (PLAZA 5.0)

Genes assigned to this bin (2):
- CDE02G1511
- CDE02G2074

Identifier: 15.6.1.2.2.1
Parent bin: RNA biosynthesis > organelle machinery > RNA polymerase activities > plastid-encoded RNA polymerase (PEP) complex > essential co-factor components
